MapMan bin: RNA biosynthesis > RNA polymerase II-dependent transcription > transcription co-activation > TFIId complex > component TAF4
Species: Miscanthus sinensis
Database: MapMan bin assignment (PLAZA 5.0)
Identifier: 15.3.4.2.4
Parent bin: RNA biosynthesis > RNA polymerase II-dependent transcription > transcription co-activation > TFIId complex

Genes assigned to this bin (5):
Misin06G039400, Misin05G051300, Misin02G302000, Misin01G311500, Misin12G190100
